Adrenergic signaling in cardiomyocytes - Ahaetulla prasina (Asian vine snake)
KEGG pathway apri04261
Organism: Ahaetulla prasina (Asian vine snake) (Eukaryotes > Animals > Reptiles > Squamata)
Projected from a reference pathway through KEGG orthologs, so not all of it need apply to this organism.
Class: Organismal Systems > Circulatory system

Cardiac myocytes express at least six subtypes of adrenergic receptor (AR) which include three subtypes of beta-AR (beta-1, beta-2, beta-3) and three subtypes of the alpha-1-AR (alpha-1A, alpha-1B, and alpha-1C). In the human heart the beta-1-AR is the pre- dominate receptor. Acute sympathetic stimulation of cardiac beta-1-ARs induces positive inotropic and chronotropic effects, the most effective mechanism to acutely increase output of the heart, by coupling to Gs, formation of cAMP by adenylyl cyclase (AC), and PKA- dependent phosphorylation of various target proteins (e.g., ryanodine receptor [RyR]; phospholamban [PLB], troponin I [TnI], and the L-type Ca2+ channel [LTCC]). Chronic beta-1-AR stimulation is detrimental and induces cardiomyocyte hypertrophy and apoptosis. beta-2-AR coupled to Gs exerts a proapoptotic action as well as beta-1-AR, while beta-2-AR coupled to Gi exerts an antiapoptotic action.

## Interactions and regulation (reference wiring, genes placed by orthology)
* L-Noradrenaline activates ADRB1 and ADRB2.
* ADRB1 activates GNAS.
* GNAS activates ADCY1 group (ADCY1, ADCY2, ADCY3, ADCY4, ADCY5, ADCY6, ADCY7, ADCY8, ADCY9).
* ADCY1 group activates RAPGEF3/RAPGEF4.
* RAPGEF3/RAPGEF4 activates MAPK13 group (MAPK13, MAPK12, MAPK11, MAPK14).
* ADRB2 activates GNAS and GNAI2/GNAI3/GNAI1.
* GNAI2/GNAI3/GNAI1 activates MAPK1/MAPK3 and PIK3CG/PIK3R5/PIK3R6.
* PIK3CG/PIK3R5/PIK3R6 activates AKT3/AKT2/AKT1.
* L-Adrenaline activates ADRB1 and ADRB2.
* Isoproterenol activates ADRB1 and ADRB2.
* KCNK2 binds POPDC1/POPDC2/POPDC3.
* 3',5'-Cyclic AMP activates PRKACB/131189981 [PKA] and POPDC1/POPDC2/POPDC3.
* PRKACB/131189981 [PKA] activates ATP1A1 group (ATP1A1, ATP1A3, ATP1B3, ATP1B2, ATP1B4, 131186580 [ATP1A], 131188638 [ATP1A]), SLC9A1, KCNQ1/KCNE1/131202007 [KCNQ1], ATP2B2 group (ATP2B2, ATP2B1, ATP2B3, 131200791 [ATP2B]), SLC8A1 group (SLC8A1, SLC8A2, SLC8A3, 131186411 [SLC8A]), SCN1B group (SCN1B, SCN4B, 131197664 [SCN5A], 131197803 [SCN5A], 131198280 [SCN5A]), CACNA1C group (CACNA1C, CACNA1D, CACNA1F, CACNA1S, CACNB1, CACNB2, CACNB3, CACNB4, CACNA2D1, CACNA2D2, CACNA2D3, CACNA2D4, CACNG1, CACNG2, CACNG3, CACNG4, CACNG5, CACNG6, CACNG7, CACNG8), RYR2, TNNI3, PLN, PPP1R1A and CREB1 group (CREB1, ATF2, ATF4, CREB3L2, CREB3L4, CREB3, CREB3L1, CREB3L3, CREB5, ATF6B) by phosphorylation.
* TNNI3 binds TPM1 group (TPM1, TPM2, TPM3, TPM4).
* TPM1 group binds ACTC1/131187318 [ACTC1].
* ACTC1/131187318 [ACTC1] binds MYL2 group (MYL2, MYL3, 131198695 [MYH6_7], 131198696 [MYH6_7], 131196634 [MYL4]).
* PLN binds ATP2A1/ATP2A2/131188825 [ATP2A].
* PPP1R1A inhibits PPP1CC/PPP1CB.
* PPP1CC/PPP1CB activates PLN by dephosphorylation.
* PPP2CB group (PPP2CB, PPP2R1A, PPP2R2D, PPP2R2A, PPP2R2B, PPP2R3A, PPP2R3C, PPP2R3B, PPP2R5D, PPP2R5A, PPP2R5B, PPP2R5C, PPP2R5E, 131192569 [PPP2C], 131202956 [PPP2R2]) inhibits CACNA1C group and RYR2 by dephosphorylation.
* Calcium cation activates CALM2 group (CALM2, CALML4, CALML3, CALML6, CALM3, CALM1, 131202069 [CALM], 131186379 [CALM]) and RYR2.
* CALM2 group activates CAMK2G group (CAMK2G, CAMK2D, CAMK2A, CAMK2B).
* CAMK2G group activates SCN1B group, CACNA1C group and RYR2 by phosphorylation.
* PPP1CC/PPP1CB inhibits CACNA1C group and RYR2 by dephosphorylation.
* Calcium cation binds TNNC1.
* TNNC1 binds TNNT2 and TNNI3.
* TNNT2 binds TNNI3.
* TNNT2 dissociates from ACTC1/131187318 [ACTC1].
* PPP2CB group inhibits PPP1R1A by dephosphorylation.
* CREM inhibits BCL2 and CREB1 group.
* L-Noradrenaline activates ADRA1A/ADRA1D.
* ADRA1A/ADRA1D activates 131193592 [GNAQ].
* 131193592 [GNAQ] activates PLCB1 group (PLCB1, PLCB4, PLCB3, PLCB2).
* PLCB1 group activates Diacylglycerol and D-myo-Inositol 1,4,5-trisphosphate.
* Diacylglycerol activates PRKCA.
* PRKCA activates PPP1R1A by phosphorylation.
* PRKCA activates MAPK1/MAPK3.
* MAPK1/MAPK3 activates RPS6KA5.
* RPS6KA5 activates CREB1 group by phosphorylation.
* L-Adrenaline activates ADRA1A/ADRA1D.
* AGT activates AGTR1/AGTR2.
* AGTR1/AGTR2 activates 131193592 [GNAQ].
* PPP2CB group inhibits TNNI3 by dephosphorylation.
* Calcium cation activates PRKCA.

## Genes
* ADRB1 (131201143): beta-1 adrenergic receptor [K04141]
* ADRB2 (131193342): beta-2 adrenergic receptor [K04142]
* GNAS (131195588): guanine nucleotide-binding protein G(s) subunit alpha isoform X1 [K04632]
* ADCY1 (131198710): adenylate cyclase type 1 [K08041; EC 4.6.1.1]
* ADCY2 (131195502): adenylate cyclase type 2 isoform X1 [K08042; EC 4.6.1.1]
* ADCY3 (131189019): adenylate cyclase type 3 isoform X1 [K08043; EC 4.6.1.1]
* ADCY4 (131197140): adenylate cyclase type 4 isoform X1 [K08044; EC 4.6.1.1]
* ADCY5 (131204235): adenylate cyclase type 5 [K08045; EC 4.6.1.1]
* ADCY6 (131191081): adenylate cyclase type 6 isoform X1 [K08046; EC 4.6.1.1]
* ADCY7 (131184024): adenylate cyclase type 7 isoform X1 [K08047; EC 4.6.1.1]
* ADCY8 (131195285): adenylate cyclase type 8 isoform X1 [K08048; EC 4.6.1.1]
* ADCY9 (131184956): adenylate cyclase type 9 [K08049; EC 4.6.1.1]
* POPDC1 (131194040): blood vessel epicardial substance [K21108]
* POPDC2 (131193724): popeye domain-containing protein 2 isoform X1 [K26206]
* POPDC3 (131194057): popeye domain-containing protein 3 [K26207]
* KCNK2 (131189300): potassium channel subfamily K member 2 [K04913]
* 131189981: cAMP-dependent protein kinase catalytic subunit alpha-like [K04345; EC 2.7.11.11]
* PRKACB (131194596): cAMP-dependent protein kinase catalytic subunit beta isoform X1 [K04345; EC 2.7.11.11]
* ATP1A1 (131190257): sodium/potassium-transporting ATPase subunit alpha-1 [K01539; EC 7.2.2.13]
* 131186580: sodium/potassium-transporting ATPase subunit alpha-2 [K01539; EC 7.2.2.13]
* ATP1A3 (131204645): sodium/potassium-transporting ATPase subunit alpha-3 [K01539; EC 7.2.2.13]
* 131188638: sodium/potassium-transporting ATPase subunit alpha-2-like [K01539; EC 7.2.2.13]
* ATP1B3 (131200636): sodium/potassium-transporting ATPase subunit beta-3 [K01540]
* ATP1B2 (131197477): sodium/potassium-transporting ATPase subunit beta-2 [K01540]
* ATP1B4 (131205011): protein ATP1B4 [K01540]
* SLC9A1 (131204529): sodium/hydrogen exchanger 1 [K05742]
* 131202007: potassium voltage-gated channel subfamily KQT member 1-like [K04926]
* KCNQ1 (131185456): potassium voltage-gated channel subfamily KQT member 1 [K04926]
* KCNE1 (131199378): potassium voltage-gated channel subfamily E member 1 [K04894]
* 131200791: plasma membrane calcium-transporting ATPase 1-like [K05850; EC 7.2.2.10]
* ATP2B2 (131189777): plasma membrane calcium-transporting ATPase 2 isoform X1 [K05850; EC 7.2.2.10]
* ATP2B1 (131201934): plasma membrane calcium-transporting ATPase 1 isoform X1 [K05850; EC 7.2.2.10]
* ATP2B3 (131192994): plasma membrane calcium-transporting ATPase 3 isoform X1 [K05850; EC 7.2.2.10]
* SLC8A1 (131189157): sodium/calcium exchanger 1 isoform X1 [K05849]
* 131186411: sodium/calcium exchanger 1-like isoform X1 [K05849]
* SLC8A2 (131204465): sodium/calcium exchanger 2 isoform X1 [K05849]
* SLC8A3 (131187537): sodium/calcium exchanger 3 [K05849]
* 131197664: sodium channel protein type 5 subunit alpha-like [K04838]
* 131197803: sodium channel protein type 5 subunit alpha-like [K04838]
* 131198280: LOW QUALITY PROTEIN: sodium channel protein type 5 subunit alpha-like [K04838]
* SCN1B (131204781): sodium channel subunit beta-1 [K04845]
* SCN4B (131204015): sodium channel subunit beta-4 [K04848]
* CACNA1C (131202696): voltage-dependent L-type calcium channel subunit alpha-1C [K04850]
* CACNA1D (131192185): voltage-dependent L-type calcium channel subunit alpha-1D [K04851]
* CACNA1F (131191024): LOW QUALITY PROTEIN: voltage-dependent L-type calcium channel subunit alpha-1F [K04853]
* CACNA1S (131196419): voltage-dependent L-type calcium channel subunit alpha-1S isoform X1 [K04857]
* CACNB1 (131196633): voltage-dependent L-type calcium channel subunit beta-1 isoform X1 [K04862]
* CACNB2 (131197764): voltage-dependent L-type calcium channel subunit beta-2 isoform X1 [K04863]
* CACNB3 (131191462): voltage-dependent L-type calcium channel subunit beta-3 isoform X1 [K04864]
* CACNB4 (131203006): voltage-dependent L-type calcium channel subunit beta-4 [K04865]
* CACNA2D1 (131201691): voltage-dependent calcium channel subunit alpha-2/delta-1 isoform X1 [K04858]
* CACNA2D2 (131190191): voltage-dependent calcium channel subunit alpha-2/delta-2 isoform X1 [K04859]
* CACNA2D3 (131191932): voltage-dependent calcium channel subunit alpha-2/delta-3 [K04860]
* CACNA2D4 (131201975): LOW QUALITY PROTEIN: voltage-dependent calcium channel subunit alpha-2/delta-4 [K04861]
* CACNG1 (131189745): voltage-dependent calcium channel gamma-1 subunit isoform X1 [K04866]
* CACNG2 (131202648): voltage-dependent calcium channel gamma-2 subunit [K04867]
* CACNG3 (131185075): voltage-dependent calcium channel gamma-3 subunit [K04868]
* CACNG4 (131193024): voltage-dependent calcium channel gamma-4 subunit [K04869]
* CACNG5 (131193256): voltage-dependent calcium channel gamma-5 subunit [K04870]
* CACNG6 (131196792): voltage-dependent calcium channel gamma-6 subunit [K04871]
* CACNG7 (131196791): voltage-dependent calcium channel gamma-7 subunit isoform X1 [K04872]
* CACNG8 (131196796): voltage-dependent calcium channel gamma-8 subunit [K04873]
* CALM2 (131189201): calmodulin-2 isoform X1 [K02183]
* CALML4 (131184677): calmodulin-like protein 4 [K02183]
* CALML3 (131202068): calmodulin-like protein 3 [K02183]
* 131202069: calmodulin, striated muscle-like [K02183]
* 131186379: calmodulin-alpha isoform X1 [K02183]
* CALML6 (131187145): calmodulin-like protein 6 [K02183]
* CALM3 (131204579): calmodulin-3 [K02183]
* CALM1 (131187845): calmodulin-1 [K02183]
* CAMK2G (131200940): calcium/calmodulin-dependent protein kinase type II subunit gamma isoform X1 [K04515; EC 2.7.11.17]
* CAMK2D (131202855): calcium/calmodulin-dependent protein kinase type II subunit delta isoform X1 [K04515; EC 2.7.11.17]
* CAMK2A (131191470): calcium/calmodulin-dependent protein kinase type II subunit alpha [K04515; EC 2.7.11.17]
* CAMK2B (131203754): calcium/calmodulin-dependent protein kinase type II subunit beta isoform X1 [K04515; EC 2.7.11.17]
* RYR2 (131192290): ryanodine receptor 2 [K04962]
* PPP2CB (131191022): serine/threonine-protein phosphatase 2A catalytic subunit beta isoform [K04382; EC 3.1.3.16]
* 131192569: serine/threonine-protein phosphatase 2A catalytic subunit alpha isoform isoform X1 [K04382; EC 3.1.3.16]
* PPP2R1A (131204438): serine/threonine-protein phosphatase 2A 65 kDa regulatory subunit A alpha isoform [K03456]
* PPP2R2D (131200701): serine/threonine-protein phosphatase 2A 55 kDa regulatory subunit B delta isoform isoform X1 [K04354]
* 131202956: serine/threonine-protein phosphatase 2A 55 kDa regulatory subunit B gamma isoform isoform X1 [K04354]
* PPP2R2A (131203829): serine/threonine-protein phosphatase 2A 55 kDa regulatory subunit B alpha isoform isoform X1 [K04354]
* PPP2R2B (131192118): serine/threonine-protein phosphatase 2A 55 kDa regulatory subunit B beta isoform isoform X1 [K04354]
* PPP2R3A (131201470): serine/threonine-protein phosphatase 2A regulatory subunit B'' subunit alpha isoform X1 [K11583]
* PPP2R3C (131187723): serine/threonine-protein phosphatase 2A regulatory subunit B'' subunit gamma isoform X1 [K11583]
* PPP2R3B (131200185): serine/threonine-protein phosphatase 2A regulatory subunit B'' subunit beta isoform X1 [K11583]
* PPP2R5D (131189180): serine/threonine-protein phosphatase 2A 56 kDa regulatory subunit delta isoform isoform X1 [K11584]
* PPP2R5A (131189273): serine/threonine-protein phosphatase 2A 56 kDa regulatory subunit alpha isoform isoform X1 [K11584]
* PPP2R5B (131186449): serine/threonine-protein phosphatase 2A 56 kDa regulatory subunit beta isoform [K11584]
* PPP2R5C (131187925): serine/threonine-protein phosphatase 2A 56 kDa regulatory subunit gamma isoform isoform X1 [K11584]
* PPP2R5E (131188003): serine/threonine-protein phosphatase 2A 56 kDa regulatory subunit epsilon isoform isoform X1 [K11584]
* PPP1CC (131185560): serine/threonine-protein phosphatase PP1-gamma catalytic subunit isoform X1 [K06269; EC 3.1.3.16]
* PPP1CB (131187764): serine/threonine-protein phosphatase PP1-beta catalytic subunit [K06269; EC 3.1.3.16]
* TNNC1 (131192415): troponin C, slow skeletal and cardiac muscles [K05865]
* TNNI3 (131198085): troponin I, cardiac muscle [K12044]
* TNNT2 (131195430): troponin T, cardiac muscle isoform X1 [K12045]
* TPM1 (131184572): tropomyosin alpha-1 chain isoform X1 [K10373]
* TPM2 (131192928): tropomyosin beta chain isoform X1 [K10374]
* TPM3 (131186343): tropomyosin alpha-3 chain isoform X1 [K09290]
* TPM4 (131188145): tropomyosin alpha-4 chain isoform X1 [K10375]
* 131187318: actin, alpha skeletal muscle B [K12314]
* ACTC1 (131187687): actin, alpha cardiac muscle 1 [K12314]
* 131198695: myosin-6-like [K17751]
* 131198696: myosin-7 [K17751]
* MYL2 (131185562): myosin regulatory light chain 2, ventricular/cardiac muscle isoform [K10351]
* MYL3 (131196751): myosin light chain 3 [K12749]
* 131196634: myosin light chain 4 isoform X1 [K12750]
* PLN (131193164): cardiac phospholamban [K05852]
* 131188825: sarcoplasmic/endoplasmic reticulum calcium ATPase 3 [K05853; EC 7.2.2.10]
* ATP2A1 (131197095): sarcoplasmic/endoplasmic reticulum calcium ATPase 1 [K05853; EC 7.2.2.10]
* ATP2A2 (131185485): sarcoplasmic/endoplasmic reticulum calcium ATPase 2 isoform X1 [K05853; EC 7.2.2.10]
* AGT (131190056): angiotensinogen [K09821]
* AGTR1 (131200672): type-1 angiotensin II receptor [K04166]
* AGTR2 (131205072): type-2 angiotensin II receptor [K04167]
* ADRA1A (131203954): alpha-1A adrenergic receptor isoform X1 [K04135]
* ADRA1D (131203340): alpha-1D adrenergic receptor [K04137]
* 131193592: guanine nucleotide-binding protein G(q) subunit alpha [K04634]
* PLCB1 (131197358): 1-phosphatidylinositol 4,5-bisphosphate phosphodiesterase beta-1 [K05858; EC 3.1.4.11]
* PLCB4 (131197364): 1-phosphatidylinositol 4,5-bisphosphate phosphodiesterase beta-4 isoform X1 [K05858; EC 3.1.4.11]
* PLCB3 (131186410): 1-phosphatidylinositol 4,5-bisphosphate phosphodiesterase beta-3 [K05858; EC 3.1.4.11]
* PLCB2 (131187650): 1-phosphatidylinositol 4,5-bisphosphate phosphodiesterase beta-2 [K05858; EC 3.1.4.11]
* PRKCA (131189703): protein kinase C alpha type isoform X1 [K02677; EC 2.7.11.13]
* PPP1R1A (131190607): protein phosphatase 1 regulatory subunit 1A [K08050]
* MAPK1 (131185647): mitogen-activated protein kinase 1 [K04371; EC 2.7.11.24]
* MAPK3 (131197779): mitogen-activated protein kinase 3 [K04371; EC 2.7.11.24]
* RPS6KA5 (131187851): ribosomal protein S6 kinase alpha-5 [K04445; EC 2.7.11.1]
* CREB1 (131200000): cyclic AMP-responsive element-binding protein 1 [K05870]
* ATF2 (131201858): cyclic AMP-dependent transcription factor ATF-2 [K04450]
* ATF4 (131202229): cyclic AMP-dependent transcription factor ATF-4 [K04374]
* CREB3L2 (131201832): cyclic AMP-responsive element-binding protein 3-like protein 2 [K09048]
* CREB3L4 (131186340): cyclic AMP-responsive element-binding protein 3-like protein 4 [K09048]
* CREB3 (131192921): cyclic AMP-responsive element-binding protein 3 [K09048]
* CREB3L1 (131187455): cyclic AMP-responsive element-binding protein 3-like protein 1 [K09048]
* CREB3L3 (131188389): cyclic AMP-responsive element-binding protein 3-like protein 3 [K09048]
* CREB5 (131198637): cyclic AMP-responsive element-binding protein 5 isoform X1 [K09047]
* ATF6B (131192474): cyclic AMP-dependent transcription factor ATF-6 beta isoform X1 [K09049]
* CREM (131198985): cAMP-responsive element modulator isoform X1 [K09052]
* BCL2 (131194707): apoptosis regulator Bcl-2 [K02161]
* RAPGEF3 (131191262): rap guanine nucleotide exchange factor 3 [K08014]
* RAPGEF4 (131201982): rap guanine nucleotide exchange factor 4 [K04351]
* MAPK13 (131195354): mitogen-activated protein kinase 13 [K04441; EC 2.7.11.24]
* MAPK12 (131201873): mitogen-activated protein kinase 12 isoform X1 [K04441; EC 2.7.11.24]
* MAPK11 (131201911): mitogen-activated protein kinase 11 [K04441; EC 2.7.11.24]
* MAPK14 (131196334): mitogen-activated protein kinase 14 isoform X1 [K04441; EC 2.7.11.24]
* GNAI2 (131189612): guanine nucleotide-binding protein G(i) subunit alpha-2 [K04630]
* GNAI3 (131195822): guanine nucleotide-binding protein G(i) subunit alpha-3 [K04630]
* GNAI1 (131201921): guanine nucleotide-binding protein G(i) subunit alpha-1 [K04630]
* PIK3CG (131201923): phosphatidylinositol 4,5-bisphosphate 3-kinase catalytic subunit gamma isoform isoform X1 [K21289; EC 2.7.1.153]
* PIK3R5 (131189775): phosphoinositide 3-kinase regulatory subunit 5 isoform X1 [K21290]
* PIK3R6 (131189776): phosphoinositide 3-kinase regulatory subunit 6 isoform X1 [K21290]
* AKT3 (131189498): RAC-gamma serine/threonine-protein kinase isoform X1 [K04456; EC 2.7.11.1]
* AKT2 (131204269): RAC-beta serine/threonine-protein kinase isoform X1 [K04456; EC 2.7.11.1]
* AKT1 (131187974): RAC-alpha serine/threonine-protein kinase [K04456; EC 2.7.11.1]

## Compounds on the reference map, across all species
Calcium cation; H+; Diacylglycerol; Potassium cation; L-Noradrenaline; 3',5'-Cyclic AMP; L-Adrenaline; D-myo-Inositol 1,4,5-trisphosphate; Sodium cation; Isoproterenol

## Related pathways
* Calcium signaling pathway; Cardiac muscle contraction
